Organism: Marchantia polymorpha
Source: MapMan bin assignment (MapMan store resource 538)

Genes assigned to this bin (1):
- mapoly0030s0074

MapMan bin: Coenzyme metabolism > iron-sulfur cluster assembly machinery > mitochondrial ISC system > assembly phase > assembly factor (ISD11)
Identifier: 7.11.2.1.4
Parent bin: Coenzyme metabolism > iron-sulfur cluster assembly machinery > mitochondrial ISC system > assembly phase
